LOC110256000
Organism: Sus scrofa

Ligands in cell-cell communication lists:
1. LOC100513863: listed by ConnectomeDB2025; inferred from the human pair; PMID 19861682